Organism: Zea mays B97
Source: MaizeGDB_E2P2_B97 E2P2 pathway table (computationally predicted pathway/genome database)

Steps:
1. spermine + dioxygen + H2O => N-(3-aminopropyl)-4-aminobutanal + propane-1,3-diamine + hydrogen peroxide (EC 1.5.3.11)
   enzyme: EC 1.5.3.11, encoded by Zm00018ab008600, Zm00018ab433520
2. N-(3-aminopropyl)-4-aminobutanal => 1-(3-aminopropyl)-pyrrolinium + H2O (spontaneous)
3. 1-(3-aminopropyl)-pyrrolinium => H+ + 1,5-diazabicyclononane (spontaneous)
4. spermidine + dioxygen + H2O => propane-1,3-diamine + 4-aminobutanal + hydrogen peroxide (EC 1.5.3.14)
   no enzyme is linked to this step in the database
5. 4-aminobutanal <=> 1-pyrroline + H2O (EC 2.6.1.82; spontaneous)

Genes (2): Zm00018ab008600, Zm00018ab433520

The pathway described above is: spermine and spermidine degradation II

Identifier: PWY-6440
Synonyms: polyamine degradation II
Pathway class: Spermine and Spermidine Degradation
Linked pathways: propane-1,3-diamine -> β-alanine biosynthesis I
Expected taxonomic range: Viridiplantae
Expected taxonomic range: Viridiplantae
References: PMID 1366693, 15064377, 16406305, 18583528

Summary (from the reference record of this pathway):
General Background Polyamines are widespread in both prokaryotes and eukaryotes, with spermine, spermidine, and putrescine being the most abundant ones. Polyamines play important roles in cell growth and differentiation, in response to abiotic stress such as potassium deficiency, osmotic shock, drought and salt stress, and in plant-pathogen interactions. In plants, polyamines can be degraded via two routes, the so-called terminal catabolic pathway and the back-conversion pathway. In both cases, H2O2 was produced as a by-product. In the terminal catabolic pathway, plant apoplastic polyamine oxidases (PAOs) oxidize spermine and spermidine to 1,3-diaminopropane, H2O2 and the corresponding aminoaldehydes. These compounds cannot be converted directly to other polyamines. Therefore, this route is referred to as the terminal catabolic pathway [PMID 16406305]. In the back-conversion pathway, polyamines are interconverted. The peroxisome-localized PAOs oxidize spermine to spermidine, and then oxidize spermidine to putrescine [PMID 18583528]. Putrescine can be further degraded by putrescine oxidase (see putrescine degradation IV). About This Pathway The terminal catabolic pathway has only been found in monocots. PAOs involved in this route have been characterized in maize, barley, millet, and oat [PMID 1366693]. The association of these PAOs with cell walls suggested they could play specific roles in apoplastic processes such as cell wall maturation and lignification, wound healing, and cell wall reinforcement during pathogen invasion. 1,3-diaminopropane formed from either spermine or spermidine, is a precursor in β-alanine biosynthesis I.
